Glycogen biosynthesis in Candidatus Weimeria bifida

Class: Glycan biosynthesis. Proteins placed by automatic annotation (unreviewed entries).

Member: glucose-1-phosphate adenylyltransferase (EC 2.7.7.27). Genes: glgC (FRC54_10200, A0A6N7J0U2)
  alpha-D-glucose 1-phosphate + ATP + H(+) = ADP-alpha-D-glucose + diphosphate [RHEA:12120]
Member: starch synthase (EC 2.4.1.21). Genes: glgA (FRC54_01695, A0A6N7IYL6)
  [(1->4)-alpha-D-glucosyl](n) + ADP-alpha-D-glucose = [(1->4)-alpha-D-glucosyl](n+1) + ADP + H(+) [RHEA:18189]
Other members. Genes: glgB (FRC54_09400, A0A6N7J0F5)
